# Arginine and proline metabolism - Staphylococcus gallinarum
KEGG pathway sgai00330
Organism: Staphylococcus gallinarum (Prokaryotes > Bacteria > Bacilli > Staphylococcus)
Genes are placed on KEGG's reference pathway by orthology. The organism may not use every step.
Only part of this genome's gene assignments is listed here.
Class: Metabolism > Amino acid metabolism

Proline metabolism (module M00972, complete in this genome)
Step 1: L-Ornithine <=> L-Glutamate 5-semialdehyde. Reaction R00667.
Step 2: L-Glutamate 5-semialdehyde <=> (S)-1-Pyrroline-5-carboxylate. L-Glutamate 5-semialdehyde <=> (S)-1-Pyrroline-5-carboxylate + H2O (R03314). Non-enzymatic.
Step 3: (S)-1-Pyrroline-5-carboxylate <=> L-Proline. L-Proline + NAD+ <=> (S)-1-Pyrroline-5-carboxylate + NADH + H+ (R01248, EC 1.5.1.2). Catalysed by pyrroline-5-carboxylate reductase: proC (K3U27_05000). Alternatively: L-Proline + NADP+ <=> (S)-1-Pyrroline-5-carboxylate + NADPH + H+ (R01251, EC 1.5.1.2). Catalysed by pyrroline-5-carboxylate reductase: proC.
Step 4: L-Proline => (S)-1-Pyrroline-5-carboxylate. Reaction R01253.

Further reactions
* N4-Acetylaminobutanal => 4-Acetamidobutanoate. N4-Acetylaminobutanal + NAD+ + H2O <=> 4-Acetamidobutanoate + NADH + H+ (R05050, EC 1.2.1.3). Catalysed by aldehyde dehydrogenase (NAD+): K3U27_00375, K3U27_11720, K3U27_13100, K3U27_13640.
* L-Glutamate 5-semialdehyde => L-Glutamate. L-Glutamate 5-semialdehyde + NADP+ + H2O <=> L-Glutamate + NADPH + H+ (R13148, EC 1.2.1.88). Catalysed by 1-pyrroline-5-carboxylate dehydrogenase: pruA (K3U27_07970).
* L-Arginine => L-Ornithine. L-Arginine + H2O <=> L-Ornithine + Urea (R00551, EC 3.5.3.1). Catalysed by arginase: rocF (K3U27_13315).
* 4-Aminobutyraldehyde => 4-Aminobutanoate. 4-Aminobutyraldehyde + NADP+ + H2O <=> 4-Aminobutanoate + NADPH + H+ (R01986, EC 1.2.1.3). Catalysed by aldehyde dehydrogenase (NAD+): K3U27_00375, K3U27_11720, K3U27_13100, K3U27_13640.
* 4-Aminobutyraldehyde => 4-Aminobutanoate. 4-Aminobutyraldehyde + NAD+ + H2O <=> 4-Aminobutanoate + NADH + H+ (R02549, EC 1.2.1.3). Catalysed by aldehyde dehydrogenase (NAD+): K3U27_00375, K3U27_11720, K3U27_13100, K3U27_13640.
* L-Glutamate 5-semialdehyde => L-Glutamate. L-Glutamate 5-semialdehyde + NAD+ + H2O <=> L-Glutamate + NADH + H+ (R00245, EC 1.2.1.88). Catalysed by 1-pyrroline-5-carboxylate dehydrogenase: pruA.
* (S)-1-Pyrroline-5-carboxylate => L-Glutamate. (S)-1-Pyrroline-5-carboxylate + NAD+ + 2 H2O <=> L-Glutamate + NADH + H+ (R00707, EC 1.2.1.88). Catalysed by 1-pyrroline-5-carboxylate dehydrogenase: pruA.
* L-1-Pyrroline-3-hydroxy-5-carboxylate => Hydroxyproline. Hydroxyproline + NAD+ <=> L-1-Pyrroline-3-hydroxy-5-carboxylate + NADH + H+ (R03291, EC 1.5.1.2). Catalysed by pyrroline-5-carboxylate reductase: proC.
* L-1-Pyrroline-3-hydroxy-5-carboxylate => Hydroxyproline. Hydroxyproline + NADP+ <=> L-1-Pyrroline-3-hydroxy-5-carboxylate + NADPH + H+ (R03293, EC 1.5.1.2). Catalysed by pyrroline-5-carboxylate reductase: proC.
* L-4-Hydroxyglutamate semialdehyde => L-erythro-4-Hydroxyglutamate. L-erythro-4-Hydroxyglutamate + NADH + H+ <=> L-4-Hydroxyglutamate semialdehyde + NAD+ + H2O (R05051, EC 1.2.1.88). Catalysed by 1-pyrroline-5-carboxylate dehydrogenase: pruA.
* L-erythro-4-Hydroxyglutamate => (4R)-4-Hydroxy-2-oxoglutarate. D-Aspartate + (4R)-4-Hydroxy-2-oxoglutarate <=> Oxaloacetate + L-erythro-4-Hydroxyglutamate (R05053, EC 2.6.1.21). Catalysed by D-alanine transaminase: dat (K3U27_06280).
* L-1-Pyrroline-3-hydroxy-5-carboxylate => L-erythro-4-Hydroxyglutamate. L-1-Pyrroline-3-hydroxy-5-carboxylate + NAD+ + 2 H2O <=> L-erythro-4-Hydroxyglutamate + NADH + H+ (R04444, EC 1.2.1.88). Catalysed by 1-pyrroline-5-carboxylate dehydrogenase: pruA.
* L-1-Pyrroline-3-hydroxy-5-carboxylate => L-erythro-4-Hydroxyglutamate. L-1-Pyrroline-3-hydroxy-5-carboxylate + NADP+ + 2 H2O <=> L-erythro-4-Hydroxyglutamate + NADPH + H+ (R04445, EC 1.2.1.88). Catalysed by 1-pyrroline-5-carboxylate dehydrogenase: pruA.

Modules complete in this genome
* Proline metabolism (M00972)
